Organism: Salvia bowleyana
Source: MapMan bin assignment (PLAZA 5.0)

Genes assigned to this bin (1):
- SalBow4G1970

MapMan bin: Amino acid metabolism > biosynthesis > shikimate family > tryptophan > tryptophan synthase heterodimer > subunit alpha
Identifier: 4.1.5.3.5.1
Parent bin: Amino acid metabolism > biosynthesis > shikimate family > tryptophan > tryptophan synthase heterodimer
